Organism: Tenacibaculum jejuense. Proteins placed by automatic annotation (unreviewed entries).

Sub-pathway: CTP from cytidine
Step 1 of 3: uridine/cytidine kinase (EC 2.7.1.48). Genes: udk (TJEJU_1185, A0A238U6X7)
  cytidine + ATP = CMP + ADP + H(+) [RHEA:24674]
  uridine + ATP = UMP + ADP + H(+) [RHEA:16825]

Pathway: CTP biosynthesis via salvage pathway (pyrimidine metabolism) in Tenacibaculum jejuense.
